Pathway: adefovir pharmacokinetics pathway
Species: Mus musculus
Database: Rat Genome Database Pathway Ontology annotations
Description: The pathway of processing - absorption, distribution, metabolism or elimination - of adefovir. Genetic variations can result in changes in the availability of the drug.
Identifier: PW:0001617
Parent terms: is a adefovir drug pathway
Evidence codes: ISO sequence orthology

Genes annotated directly: ISO from SMPDB (4):
- Ak1 (adenylate kinase 1)
- Ak2 (adenylate kinase 2)
- Nme1 (NME/NM23 nucleoside diphosphate kinase 1)
- Nme2 (NME/NM23 nucleoside diphosphate kinase 2)
